ABC transporters - Psychrobacter noctis
KEGG pathway pnoc02010
Organism: Psychrobacter noctis (Prokaryotes > Bacteria > other Gammaproteobacteria > Psychrobacter)
Projected from a reference pathway through KEGG orthologs, so not all of it need apply to this organism.
Only part of this genome's gene assignments is listed here.
Class: Environmental Information Processing > Membrane transport

## Interactions and regulation (reference wiring, genes placed by orthology)
Urea is linked to urtC (relation type not given).

## Genes
urtC (IEE84_12240): urea transport system permease protein [K11961]
